Oxidative phosphorylation - Porphyromonas asaccharolytica
KEGG pathway pah00190
Organism: Porphyromonas asaccharolytica (Prokaryotes > Bacteria > Bacteroidota > Porphyromonas)
Derived from the reference map by orthology, which does not show that the pathway is active here.
Class: Metabolism > Energy metabolism

## Reactions
  Succinate + Quinone => Fumarate + Hydroquinone. Quinone + Succinate <=> Hydroquinone + Fumarate (R02164, EC 1.3.5.1). Catalysed by succinate dehydrogenase flavoprotein subunit: Poras_1152; succinate dehydrogenase iron-sulfur subunit: Poras_1153; succinate dehydrogenase cytochrome b subunit: Poras_1151.

## Other genes on the map
  Poras_0075: cytochrome bd ubiquinol oxidase subunit I [K00425; EC 7.1.1.7]
  Poras_0074: cytochrome bd ubiquinol oxidase subunit II [K00426; EC 7.1.1.7]
  Poras_1214: H+transporting two-sector ATPase alpha/beta subunit central region [K02117; EC 7.1.2.2, 7.2.2.1]
  Poras_1213: H+transporting two-sector ATPase alpha/beta subunit central region [K02118]
  Poras_1212: V-type ATPase,
  subunit: V/A-type H+/Na+-transporting ATPase subunit D [K02120]
  Poras_1216: v-type ATPase, subunit E, putative [K02121]
  Poras_1211: V-type ATPase 116 kDa subunit [K02123]
  Poras_1210: H+transporting two-sector ATPase
